A KEGG organism pathway
Organism: Aminobacter aminovorans (Prokaryotes > Bacteria > Alphaproteobacteria > Aminobacter)
Derived from the reference map by orthology, which does not show that the pathway is active here.

## Reactions
* 1-Hydroxymethylnaphthalene => 1-Naphthaldehyde. 1-Hydroxymethylnaphthalene + NAD+ <=> 1-Naphthaldehyde + NADH + H+ (R06917, EC 1.1.1.1). Catalysed by S-(hydroxymethyl)glutathione dehydrogenase / alcohol dehydrogenase: AA2016_1680, AA2016_3423; alcohol dehydrogenase, propanol-preferring: AA2016_3227, AA2016_5470.
* (2-Naphthyl)methanol => 2-Naphthaldehyde. (2-Naphthyl)methanol + NAD+ <=> 2-Naphthaldehyde + NADH + H+ (R06927, EC 1.1.1.1). Catalysed by S-(hydroxymethyl)glutathione dehydrogenase / alcohol dehydrogenase: AA2016_1680, AA2016_3423; alcohol dehydrogenase, propanol-preferring: AA2016_3227, AA2016_5470.

Name of this pathway: Naphthalene degradation - Aminobacter aminovorans
KEGG pathway aak00626
Class: Metabolism > Xenobiotics biodegradation and metabolism
